Organism: Cardamine hirsuta
Source: MapMan bin assignment (PLAZA 5.0)

Genes assigned to this bin (1):
- CARHR223060

MapMan bin: Protein modification > methylation > type-II arginine N-methyltransferase (PRMT7)
Identifier: 18.10.3
Parent bin: Protein modification > methylation
